L-lysine biosynthesis via DAP pathway in Chlamydia serpentis

Class: Amino-acid biosynthesis. Proteins placed by automatic annotation (unreviewed entries).

Sub-pathway: (S)-tetrahydrodipicolinate from L-aspartate
Step 1 of 4: aspartate kinase (EC 2.7.2.4). Genes: lysC (C10C_1023, A0A2R8FCK9)
  L-aspartate + ATP = 4-phospho-L-aspartate + ADP [RHEA:23776]
Step 3 of 4: 4-hydroxy-tetrahydrodipicolinate synthase (EC 4.3.3.7). Genes: dapA (C10C_1024, A0A2R8FCK2)
  L-aspartate 4-semialdehyde + pyruvate = (2S,4S)-4-hydroxy-2,3,4,5-tetrahydrodipicolinate + H2O + H(+) [RHEA:34171]
Step 4 of 4: 4-hydroxy-tetrahydrodipicolinate reductase (EC 1.17.1.8). Genes: dapB (C10C_1021, A0A2R8FCU1)
  (S)-2,3,4,5-tetrahydrodipicolinate + NAD(+) + H2O = (2S,4S)-4-hydroxy-2,3,4,5-tetrahydrodipicolinate + NADH + H(+) [RHEA:35323]
  (S)-2,3,4,5-tetrahydrodipicolinate + NADP(+) + H2O = (2S,4S)-4-hydroxy-2,3,4,5-tetrahydrodipicolinate + NADPH + H(+) [RHEA:35331]

Sub-pathway: LL-2,6-diaminopimelate from (S)-tetrahydrodipicolinate (aminotransferase route)
Step 1 of 1: LL-diaminopimelate aminotransferase (EC 2.6.1.83). Genes: dapL (C10C_0449, A0A2R8FB09)
  (2S,6S)-2,6-diaminopimelate + 2-oxoglutarate = (S)-2,3,4,5-tetrahydrodipicolinate + L-glutamate + H2O + H(+) [RHEA:23988]

Sub-pathway: DL-2,6-diaminopimelate from LL-2,6-diaminopimelate
Step 1 of 1: diaminopimelate epimerase (EC 5.1.1.7). Genes: dapF (C10C_0473, A0A2R8FB40)
  (2S,6S)-2,6-diaminopimelate = meso-2,6-diaminopimelate [RHEA:15393]
